D-alanine biosynthesis in Streptomyces xiamenensis

Class: Amino-acid biosynthesis. Proteins placed by automatic annotation (unreviewed entries).

Sub-pathway: D-alanine from L-alanine
Step 1 of 1: alanine racemase (EC 5.1.1.1). Genes: SXIM_20440 (A0A0F7FUE7)
  L-alanine = D-alanine [RHEA:20249]
